RNA processing > RNA modification > thiolation > CTU1-URM1 pathway > CTU1-CTU2 tRNA thiouridylase complex > component CTU2
Daucus carota, MapMan bin assignment (PLAZA 5.0)

Identifier: 16.5.5.1.4.2
Parent bin: RNA processing > RNA modification > thiolation > CTU1-URM1 pathway > CTU1-CTU2 tRNA thiouridylase complex

Genes assigned to this bin (1):
- DCAR_009061
